phosphopantothenate biosynthesis I

Organism: Brachypodium distachyon
Source: BrachypodiumCyc table of 20230103 (computationally predicted pathway/genome database)

Reactions in order:
1. a 5,10-methylenetetrahydrofolate + 3-methyl-2-oxobutanoate + H2O => 2-dehydropantoate + a tetrahydrofolate (EC 2.1.2.11; 3-CH3-2-OXOBUTANOATE-OH-CH3-XFER-RXN)
   enzyme: 3-methyl-2-oxobutanoate hydroxymethyltransferase, encoded by Bradi2g07470
2. 2-dehydropantoate + NADPH + H+ => (R)-pantoate + NADP+ (EC 1.1.1.169; 2-DEHYDROPANTOATE-REDUCT-RXN)
   no enzyme is linked to this step in the database
3. β-alanine + (R)-pantoate + ATP => H+ + (R)-pantothenate + diphosphate + AMP (EC 6.3.2.1; PANTOATE-BETA-ALANINE-LIG-RXN)
   enzyme: pantothenate synthetase, encoded by Bradi1g01460
4. (R)-pantothenate + ATP => H+ + (R)-4'-phosphopantothenate + ADP (EC 2.7.1.33; PANTOTHENATE-KIN-RXN)
   enzyme: pantothenate kinase, encoded by Bradi1g46310, Bradi4g36200

Genes (4): Bradi2g07470, Bradi1g01460, Bradi1g46310, Bradi4g36200

Identifier: PANTO-PWY
Synonyms: vitamin B5 biosynthesis
Pathway class: Phosphopantothenate Biosynthesis
Linked pathways: β-alanine -> β Alanine Biosynthesis; (R)-4'-phosphopantothenate -> coenzyme A biosynthesis I (bacteria); L-valine -> L-valine biosynthesis; (R)-4'-phosphopantothenate -> coenzyme A biosynthesis I (bacteria); 3-methyl-2-oxobutanoate -> L-valine biosynthesis
Evidence in the reference record: experimental

Summary (from the reference record of this pathway):
Pantothenate (vitamin B5) is the universal precursor for the synthesis of the 4'-phosphopantetheine moiety of coenzyme A and acyl carrier protein. Only plants and microorganisms can synthesize pantothenate de novo. In contrast to the bacterial biosynthesis of pantothenate (phosphopantothenate biosynthesis I), plant pathways for pantothenate formation are incomplete. Feeding studies in Pisum sativum leaf discs support the existence of a similar biosynthesis pathway of pantothenate via pantoate: when fed with [14C]valine, the radiolabel was incorporated into α-oxoisovalerate, oxopantoate and pantoate. A number of enzymes involved in pantothenate biosynthesis have recently been studied in Arabidopsis through complementation experiments using E.coli pantothenate biosynthetic mutants [PMID 14675432]. The origin of plant β-alanine is uncertain but appears to be different from that of bacteria which synthesize it from L-aspartate. Instead plants seem to produce β-alanine from a variety of other sources, like polyamines, uracil and propionate (see β-alanine biosynthesis II).
